UMP biosynthesis via salvage pathway in Streptomyces alboflavus

Class: Pyrimidine metabolism. Proteins placed by automatic annotation (unreviewed entries).

Sub-pathway: UMP from uracil
Step 1 of 1: uracil phosphoribosyltransferase (EC 2.4.2.9). Genes: upp (SMD44_04137, A0A1Z1WE23)
  UMP + diphosphate = 5-phospho-alpha-D-ribose 1-diphosphate + uracil [RHEA:13017]
